Siroheme biosynthesis in Gemmata massiliana

Class: Porphyrin-containing compound metabolism. Proteins placed by automatic annotation (unreviewed entries).

Sub-pathway: sirohydrochlorin from precorrin-2
Step 1 of 1: precorrin-2 dehydrogenase (EC 1.3.1.76). Genes: SOIL9_64490 (A0A6P2CT40)
  precorrin-2 + NAD(+) = sirohydrochlorin + NADH + 2 H(+) [RHEA:15613]
